Organism: Phyllostachys edulis
Source: MapMan bin assignment (PLAZA 5.0)

Genes assigned to this bin (1):
- PH02Gene15817

MapMan bin: Protein biosynthesis > translation initiation > Pre-Initiation Complex (PIC) module > eIF2 Met-tRNA binding factor activity > eIF2 Met-tRNA binding factor complex > component eIF2-gamma
Identifier: 17.4.1.2.1.3
Parent bin: Protein biosynthesis > translation initiation > Pre-Initiation Complex (PIC) module > eIF2 Met-tRNA binding factor activity > eIF2 Met-tRNA binding factor complex
